Pathway: Glycolysis / Gluconeogenesis - Berkelbacteria bacterium GW2011_GWE1_39_12
KEGG pathway bbgw00010
Organism: Berkelbacteria bacterium GW2011_GWE1_39_12 (Prokaryotes > Bacteria > Bacteria incertae sedis > Bacteria candidate phyla)
Genes are placed on KEGG's reference pathway by orthology. The organism may not use every step.
Class: Metabolism > Carbohydrate metabolism

Glycolysis, core module involving three-carbon compounds (module M00002, complete in this genome)
Step 1: Glycerone phosphate <=> D-Glyceraldehyde 3-phosphate. D-Glyceraldehyde 3-phosphate <=> Glycerone phosphate (R01015, EC 5.3.1.1). Catalysed by triosephosphate isomerase (TIM): tpiA (UT28_C0001G0175).
Step 2: D-Glyceraldehyde 3-phosphate <=> 3-Phospho-D-glyceroyl phosphate. D-Glyceraldehyde 3-phosphate + Orthophosphate + NAD+ <=> 3-Phospho-D-glyceroyl phosphate + NADH + H+ (R01061, EC 1.2.1.12). Catalysed by glyceraldehyde 3-phosphate dehydrogenase (phosphorylating): UT28_C0001G0170.
Step 3: 3-Phospho-D-glyceroyl phosphate <=> 3-Phospho-D-glycerate. ATP + 3-Phospho-D-glycerate <=> ADP + 3-Phospho-D-glyceroyl phosphate (R01512, EC 2.7.2.3). Catalysed by phosphoglycerate kinase: UT28_C0001G0164.
Step 4: 3-Phospho-D-glycerate <=> 2-Phospho-D-glycerate. 2-Phospho-D-glycerate <=> 3-Phospho-D-glycerate (R01518, EC 5.4.2.11, 5.4.2.12). Catalysed by 2,3-bisphosphoglycerate-dependent phosphoglycerate mutase: UT28_C0001G0599; 2,3-bisphosphoglycerate-independent phosphoglycerate mutase: UT28_C0001G0987, UT28_C0001G0988, UT28_C0001G0989.
Step 5: 2-Phospho-D-glycerate <=> Phosphoenolpyruvate. 2-Phospho-D-glycerate <=> Phosphoenolpyruvate + H2O (R00658, EC 4.2.1.11). Catalysed by enolase 1/2/3: UT28_C0001G0600, UT28_C0001G0990.
Step 6: Phosphoenolpyruvate => Pyruvate. ATP + Pyruvate <=> ADP + Phosphoenolpyruvate (R00200, EC 2.7.1.40). Catalysed by pyruvate kinase: UT28_C0001G0727.

Glycolysis (Embden-Meyerhof pathway), glucose => pyruvate (module M00001, partly present)
Step 1: alpha-D-Glucose => alpha-D-Glucose 6-phosphate. Reaction R01786 or R02189 or R09085. No gene is listed for this step.
Step 2: alpha-D-Glucose 6-phosphate <=> D-Fructose 6-phosphate (R13199, EC 5.3.1.9). Catalysed by glucose/mannose-6-phosphate isomerase: UT28_C0001G0991.
Step 3: D-Fructose 6-phosphate => D-Fructose 1,6-bisphosphate. Reaction R00756 or R05805. No gene is listed for this step.
Step 4: D-Fructose 1,6-bisphosphate <=> Glycerone phosphate + D-Glyceraldehyde 3-phosphate (R01068, EC 4.1.2.13). Catalysed by fructose-bisphosphate aldolase, class II: UT28_C0001G0174.
Step 5: Glycerone phosphate <=> D-Glyceraldehyde 3-phosphate. Reaction R01015 (tpiA), as in step 1 of module M00002.
Step 6: D-Glyceraldehyde 3-phosphate <=> 3-Phospho-D-glyceroyl phosphate. Reaction R01061 (UT28_C0001G0170), as in step 2 of module M00002.
Step 7: 3-Phospho-D-glyceroyl phosphate <=> 3-Phospho-D-glycerate. Reaction R01512 (UT28_C0001G0164), as in step 3 of module M00002.
Step 8: 3-Phospho-D-glycerate <=> 2-Phospho-D-glycerate. Reaction R01518 (UT28_C0001G0599, UT28_C0001G0987, UT28_C0001G0988, UT28_C0001G0989), as in step 4 of module M00002.
Step 9: 2-Phospho-D-glycerate <=> Phosphoenolpyruvate. Reaction R00658 (UT28_C0001G0600, UT28_C0001G0990), as in step 5 of module M00002.
Step 10: Phosphoenolpyruvate => Pyruvate. Reaction R00200 (UT28_C0001G0727), as in step 6 of module M00002.

Further reactions
* Pyruvate <=> Acetyl-CoA. 2 Reduced ferredoxin + Acetyl-CoA + CO2 + 2 H+ <=> 2 Oxidized ferredoxin + Pyruvate + CoA (R01196, EC 1.2.7.11). Catalysed by 2-oxoglutarate/2-oxoacid ferredoxin oxidoreductase subunit alpha: korA2 (UT28_C0001G0985); 2-oxoglutarate/2-oxoacid ferredoxin oxidoreductase subunit beta: vorA2 (UT28_C0001G0984).
* alpha-D-Glucose 6-phosphate <=> beta-D-Glucose 6-phosphate (R02739, EC 5.3.1.9). Catalysed by glucose/mannose-6-phosphate isomerase: UT28_C0001G0991.
* alpha-D-Glucose 6-phosphate <=> beta-D-Fructose 6-phosphate (R02740, EC 5.3.1.9). Catalysed by glucose/mannose-6-phosphate isomerase: UT28_C0001G0991.
* Pyruvate <=> Phosphoenolpyruvate. ATP + Pyruvate + H2O <=> AMP + Phosphoenolpyruvate + Orthophosphate (R00199, EC 2.7.9.2). Catalysed by pyruvate, water dikinase: ppsA (UT28_C0001G0547).
* Acetyl-CoA => Acetate. ATP + Acetate + CoA <=> ADP + Acetyl-CoA + Orthophosphate (R00229, EC 6.2.1.13). Catalysed by acetate---CoA ligase (ADP-forming): UT28_C0001G0986.

Modules complete in this genome
* Glycolysis, core module involving three-carbon compounds (M00002)
